Integrin signaling - Kwoniella bestiolae
KEGG pathway kbi04518
Organism: Kwoniella bestiolae (Eukaryotes > Fungi > Basidiomycetes > Tremellomycetes)
Derived from the reference map by orthology, which does not show that the pathway is active here.

## Interactions and regulation (reference wiring, genes placed by orthology)
- Key: -> activation, -| inhibition, => induced expression, =| repressed expression, --- binding, -+- dissociation, ..> indirect effect, -/- lost interaction, ... state change.
- I302_101652 -> I302_103266
- I302_102667/I302_104271 -> I302_103266 (indirect effect)
- I302_103987 -> I302_103266 (indirect effect)

## Genes
- I302_105442 (30213122): (RefSeq) uncharacterized protein [K03083; EC 2.7.11.26]
- I302_102667 (30205760): Ras-related C3 botulinum toxin substrate 1 [K04392]
- I302_104271 (30207378): Ras-related C3 botulinum toxin substrate 1 [K04392]
- I302_103987 (30207091): cell division control protein 42 [K04393]
- I302_103266 (30206364): actin beta/gamma 1 [K05692]
- I302_101652 (30204730): paxillin [K05760]
- I302_101039 (30208814): (RefSeq) uncharacterized protein [K07203; EC 2.7.11.1]
